KBase model GCF_000014005.1: Vitamin B6 metabolism
Organism: Candidatus Koribacter versatilis Ellin345
5 reactions and 6 genes.
The model file names no subsystems; reactions are grouped by the subsystem or pathway that their identifiers have in BiGG, VMH, KEGG or MetaCyc, so a group may be only a fragment of its pathway.

1. D-erythrose 4-phosphate:NAD+ oxidoreductase (rxn01331_c0), EC 1.2.1.72
   H2O + NAD + D-Erythrose4-phosphate → NADH + 2 H+ + 4-Phosphoerythronate  (cytosol)
   Genes: ACID345_RS13100

2. Pyridoxamine-5'-phosphate:oxygen oxidoreductase (deaminating) (rxn00208_c0), EC 1.4.3.5
   H2O + O2 + Pyridoxamine phosphate → NH3 + Pyridoxal phosphate + H2O2  (cytosol)
   Genes: ACID345_RS15720

3. O-Phospho-4-hydroxy-L-threonine phospho-lyase (adding water) (rxn03446_c0), EC 4.2.3.1
   H2O + 4-(Phosphonooxy)-threonine → Phosphate + 4-Hydroxy-L-threonine  (cytosol)
   Genes: ACID345_RS07620 and ACID345_RS20945

4. Pyridoxal 5-phosphate synthase (rxn05144_c0)
   L-Glutamine + Glyceraldehyde3-phosphate + D-Ribulose5-phosphate → 3 H2O + Phosphate + Pyridoxal phosphate + L-Glutamate + H+  (cytosol)
   Genes: ACID345_RS09585 or ACID345_RS09505

5. Pyridoxine 5-phosphate:oxygen oxidoreductase (deaminating) (rxn00209_c0), EC 1.4.3.5
   O2 + Pyridoxine phosphate → Pyridoxal phosphate + H2O2  (cytosol)
   Genes: ACID345_RS15720